# Myg1
Organism: Mus musculus (translated from human by orthology)
Identifier: Q9JK81
Protein name: MYG1 exonuclease

Regulation collected from pathway and interaction resources:
- Binding partners, no direction known: Agtrap [HuRI, IntAct; PMID 25416956, 31515488]; Arl6ip1 [HuRI, IntAct; PMID 25416956, 32296183]; Cmtm5 [HuRI, IntAct; PMID 25416956, 31515488]